Nitrate reduction (assimilation) in Amycolatopsis camponoti

Class: Nitrogen metabolism. Proteins placed by automatic annotation (unreviewed entries).

Member: assimilatory sulfite reductase (ferredoxin) (EC 1.8.7.1). Genes: AA23TX_09533 (A0A6I8M490)
  hydrogen sulfide + 6 oxidized [2Fe-2S]-[ferredoxin] + 3 H2O = sulfite + 6 reduced [2Fe-2S]-[ferredoxin] + 7 H(+) [RHEA:23132]
